FMN biosynthesis in Salicibibacter kimchii

Class: Cofactor biosynthesis. Proteins placed by automatic annotation (unreviewed entries).

Sub-pathway: FMN from riboflavin (ATP route)
Step 1 of 1: riboflavin kinase (EC 2.7.1.26); FAD synthase (EC 2.7.7.2). Genes: ribF (DT065_03060, A0A345BVW4), DT065_14165 (A0A345C1F0)
  riboflavin + ATP = FMN + ADP + H(+) [RHEA:14357]
  FMN + ATP + H(+) = FAD + diphosphate [RHEA:17237]
